AGE-RAGE signaling pathway in diabetic complications - Symphalangus syndactylus (siamang)
KEGG pathway ssyn04933
Organism: Symphalangus syndactylus (siamang) (Eukaryotes > Animals > Mammals > Primates)
Derived from the reference map by orthology, which does not show that the pathway is active here.
Class: Human Diseases > Endocrine and metabolic disease

Interactions and regulation (reference wiring, genes placed by orthology)
- Key: -> activation, -| inhibition, => induced expression, =| repressed expression, --- binding, -+- dissociation, ..> indirect effect, -/- lost interaction, ... state change.
- AGT -> AGTR1
- AGTR1 -> TGFB2/TGFB3; TGFB1 (indirect effect)
- TGFB1 -> TGFBR2
- TGFB2/TGFB3 -> TGFBR2
- TGFBR1 phosphorylates SMAD2/SMAD3
- SMAD2/SMAD3 -> SMAD4
- Calcium cation -> PRKCA group (PRKCA, PRKCB, PRKCD, PRKCE, PRKCZ)
- PRKCA group -> MAPK1/MAPK3; MAPK12 group (MAPK12, MAPK11, MAPK13, MAPK14); MAPK8/MAPK9/MAPK10 (phosphorylation, indirect effect)
- PRKCA group -> NOX1/CYBB/NOX4 (indirect effect)
- MAPK12 group -> JUN; RELA/NFKB1 (indirect effect)
- MAPK12 group -> SMAD2/SMAD3 (phosphorylation, indirect effect)
- JUN => TGFB1; AGER; VEGFA group (VEGFA, VEGFB, VEGFD, VEGFC); 129469559 [CCL2]; SERPINE1; SELE; VCAM1; ICAM1; MMP2; IL1A/IL1B; IL6; CXCL8; TNF; F3; EDN1; THBD
- RELA/NFKB1 => AGER; VEGFA group; 129469559 [CCL2]; SERPINE1; SELE; VCAM1; ICAM1; MMP2; IL1A/IL1B; IL6; CXCL8; TNF; F3; EDN1; THBD
- MAPK1/MAPK3 -> JUN; RELA/NFKB1 (indirect effect)
- MAPK1/MAPK3 -> SMAD2/SMAD3 (phosphorylation, indirect effect)
- MAPK8/MAPK9/MAPK10 -> JUN; RELA/NFKB1 (indirect effect)
- [Protein]-N(epsilon)-(carboxymethyl)lysine/[Protein]-N(epsilon)-(carboxyethyl)lysine/[Protein]-pyrraline -> AGER
- AGER -> NOX1/CYBB/NOX4; DIAPH1
- AGER -> PLCD3 group (PLCD3, PLCD1, PLCD4, PLCB3, PLCB1, PLCB4, PLCB2, PLCG1, PLCG2, PLCE1); PIK3CD group (PIK3CD, PIK3CB, PIK3CA, PIK3R2, PIK3R1, PIK3R3) (indirect effect)
- AGER -> JAK2 (phosphorylation)
- PLCD3 group -> Diacylglycerol; D-myo-Inositol 1,4,5-trisphosphate
- Diacylglycerol -> PRKCA group
- DIAPH1 -> RAC1/CDC42 (indirect effect)
- RAC1/CDC42 -> MAPK8/MAPK9/MAPK10; MAPK12 group (indirect effect)
- PIK3CD group -> AKT3/AKT2/AKT1; CASP3 (indirect effect)
- AKT3/AKT2/AKT1 -> RELA/NFKB1 (indirect effect)
- JAK2 -> STAT3; STAT1/STAT3; STAT5A/STAT5B (phosphorylation)
- STAT3 => PIM1; NFATC1
- PIM1 -> NFATC1 (indirect effect)
- STAT5A/STAT5B => CCND1
- STAT1/STAT3 => COL1A1/COL1A2
- HRAS/KRAS/NRAS -> MAPK1/MAPK3; MAPK12 group (indirect effect)
- N-Acylsphingosine -> MAPK8/MAPK9/MAPK10; MAPK12 group (indirect effect)
- MAPK12 group -> FOXO1; BAX (indirect effect)
- MAPK12 group -| BCL2 (indirect effect)
- BAX -> CASP3 (indirect effect)
- BCL2 -> CASP3 (indirect effect)
- MAPK8/MAPK9/MAPK10 -> FOXO1; BAX (indirect effect)
- MAPK8/MAPK9/MAPK10 -| BCL2 (indirect effect)
- NOS3 -> MAPK12 group; MAPK8/MAPK9/MAPK10 (indirect effect)
- AGER -> PRKCB (indirect effect)
- PRKCB -> MAPK8/MAPK9/MAPK10 (indirect effect)
- MAPK8/MAPK9/MAPK10 -> EGR1 (indirect effect)

Genes
- PIK3CD (129472333): (RefSeq) phosphatidylinositol 4,5-bisphosphate 3-kinase catalytic subunit delta isoform isoform X3 [K00922; EC 2.7.1.153]
- PIK3CB (129491246): (RefSeq) phosphatidylinositol 4,5-bisphosphate 3-kinase catalytic subunit beta isoform isoform X1 [K00922; EC 2.7.1.153]
- PIK3CA (134733102): (RefSeq) phosphatidylinositol 4,5-bisphosphate 3-kinase catalytic subunit alpha isoform isoform X1 [K00922; EC 2.7.1.153]
- PLCG1 (129474522): (RefSeq) 1-phosphatidylinositol 4,5-bisphosphate phosphodiesterase gamma-1 isoform X3 [K01116; EC 3.1.4.11]
- MMP2 (129493287): matrix metalloproteinase-2 (gelatinase A) [K01398; EC 3.4.24.24]
- CDK4 (129465288): cyclin-dependent kinase 4 [K02089; EC 2.7.11.22]
- BAX (129459988): apoptosis regulator BAX [K02159]
- BCL2 (129492166): apoptosis regulator Bcl-2 [K02161]
- CASP3 (129481304): caspase 3 [K02187; EC 3.4.22.56]
- NFKB1 (129492054): nuclear factor NF-kappa-B p105 subunit [K02580]
- PIK3R2 (129460949): (RefSeq) phosphatidylinositol 3-kinase regulatory subunit beta [K02649]
- PIK3R1 (129467232): (RefSeq) phosphatidylinositol 3-kinase regulatory subunit alpha isoform X1 [K02649]
- PIK3R3 (129469116): (RefSeq) phosphatidylinositol 3-kinase regulatory subunit gamma isoform X1 [K02649]
- PRKCA (129462898): (RefSeq) protein kinase C alpha type isoform X1 [K02677; EC 2.7.11.13]
- HRAS (129471483): (RefSeq) GTPase HRas isoform X2 [K02833]
- TNF (129473430): tumor necrosis factor superfamily, member 2 [K03156]
- F3 (134733728): coagulation factor III (tissue factor) [K03901]
- THBD (129474639): thrombomodulin [K03907]
- SERPINE1 (129489692): plasminogen activator inhibitor 1 [K03982]
- AGTR1 (129466137): (RefSeq) type-1 angiotensin II receptor isoform X1 [K04166]
- MAPK1 (129467682): mitogen-activated protein kinase 1/3 [K04371; EC 2.7.11.24]
- MAPK3 (129492526): mitogen-activated protein kinase 1/3 [K04371; EC 2.7.11.24]
- IL1A (129462036): interleukin 1 alpha [K04383]
- TGFBR2 (129485722): TGF-beta receptor type-2 [K04388; EC 2.7.11.30]
- RAC1 (129489573): (RefSeq) ras-related C3 botulinum toxin substrate 1 isoform X2 [K04392]
- CDC42 (129471885): (RefSeq) cell division control protein 42 homolog isoform X2 [K04393]
- MAPK8 (129480890): mitogen-activated protein kinase 8/9/10 (c-Jun N-terminal kinase) [K04440; EC 2.7.11.24]
- MAPK9 (129485903): mitogen-activated protein kinase 8/9/10 (c-Jun N-terminal kinase) [K04440; EC 2.7.11.24]
- MAPK10 (129492160): mitogen-activated protein kinase 8/9/10 (c-Jun N-terminal kinase) [K04440; EC 2.7.11.24]
- MAPK12 (129468569): p38 MAP kinase [K04441; EC 2.7.11.24]
- MAPK11 (129468570): p38 MAP kinase [K04441; EC 2.7.11.24]
- MAPK13 (129473645): p38 MAP kinase [K04441; EC 2.7.11.24]
- MAPK14 (129473646): p38 MAP kinase [K04441; EC 2.7.11.24]
- NFATC1 (129491438): nuclear factor of activated T-cells, cytoplasmic 1 [K04446]
- JAK2 (129490428): Janus kinase 2 [K04447; EC 2.7.10.2]
- JUN (129458421): transcription factor AP-1 [K04448]
- AKT3 (129458783): RAC serine/threonine-protein kinase [K04456; EC 2.7.11.1]
- AKT2 (129466472): RAC serine/threonine-protein kinase [K04456; EC 2.7.11.1]
- AKT1 (129487386): RAC serine/threonine-protein kinase [K04456; EC 2.7.11.1]
- SMAD2 (129457556): mothers against decapentaplegic homolog 2 [K04500]
- SMAD4 (129493119): mothers against decapentaplegic homolog 4 [K04501]
- CCND1 (129478909): G1/S-specific cyclin-D1 [K04503]
- IL1B (129462037): interleukin 1 beta [K04519]
- TGFBR1 (129479117): TGF-beta receptor type-1 [K04674; EC 2.7.11.30]
- STAT3 (129469416): signal transducer and activator of transcription 3 [K04692]
- PIM1 (129473321): proto-oncogene serine/threonine-protein kinase Pim-1 [K04702; EC 2.7.11.1]
- RELA (129469920): transcription factor p65 [K04735]
- IL6 (129479410): interleukin 6 [K05405]
- VEGFA (129473483): vascular endothelial growth factor A [K05448]
- VEGFD (129475506): vascular endothelial growth factor C/D [K05449]
- VEGFC (129481275): vascular endothelial growth factor C/D [K05449]
- FN1 (129488392): (RefSeq) fibronectin isoform X2 [K05717]
- DIAPH1 (129486247): diaphanous 1 [K05740]
- PLCD3 (129470189): (RefSeq) 1-phosphatidylinositol 4,5-bisphosphate phosphodiesterase delta-3 isoform X1 [K05857; EC 3.1.4.11]
- PLCD1 (129484645): (RefSeq) 1-phosphatidylinositol 4,5-bisphosphate phosphodiesterase delta-1 isoform X1 [K05857; EC 3.1.4.11]
- PLCD4 (129488423): (RefSeq) 1-phosphatidylinositol 4,5-bisphosphate phosphodiesterase delta-4 isoform X1 [K05857; EC 3.1.4.11]
- PLCB3 (129460108): (RefSeq) 1-phosphatidylinositol 4,5-bisphosphate phosphodiesterase beta-3 isoform X1 [K05858; EC 3.1.4.11]
- PLCB1 (129474256): (RefSeq) 1-phosphatidylinositol 4,5-bisphosphate phosphodiesterase beta-1 isoform X1 [K05858; EC 3.1.4.11]
- PLCB4 (129474865): (RefSeq) 1-phosphatidylinositol 4,5-bisphosphate phosphodiesterase beta-4 isoform X1 [K05858; EC 3.1.4.11]
- PLCB2 (129482631): (RefSeq) 1-phosphatidylinositol 4,5-bisphosphate phosphodiesterase beta-2 isoform X1 [K05858; EC 3.1.4.11]
- PLCG2 (129493473): (RefSeq) 1-phosphatidylinositol 4,5-bisphosphate phosphodiesterase gamma-2 isoform X1 [K05859; EC 3.1.4.11]
- PLCE1 (129468907): (RefSeq) 1-phosphatidylinositol 4,5-bisphosphate phosphodiesterase epsilon-1 isoform X2 [K05860; EC 3.1.4.11]
- PRKCD (129480500): novel protein kinase C delta type [K06068; EC 2.7.11.13]
- COL1A1 (129469925): collagen type I alpha [K06236]
- COL1A2 (129479484): collagen type I alpha [K06236]
- COL4A2 (129463942): collagen type IV alpha [K06237]
- COL4A1 (129463943): collagen type IV alpha [K06237]
- COL4A6 (129475582): collagen type IV alpha [K06237]
- COL4A5 (129475583): collagen type IV alpha [K06237]
- COL4A4 (129488519): collagen type IV alpha [K06237]
- COL4A3 (129488520): collagen type IV alpha [K06237]
- ICAM1 (129460413): intercellular adhesion molecule 1 [K06490]
- SELE (134734787): selectin, endothelial cell [K06494]
- VCAM1 (134733744): vascular cell adhesion molecule 1 [K06527]
- CDKN1B (129483341): cyclin-dependent kinase inhibitor 1B [K06624]
- FOXO1 (129463496): forkhead box protein O1 [K07201]
- KRAS (129483245): (RefSeq) GTPase KRas [K07827]
- NRAS (134734188): (RefSeq) GTPase NRas [K07828]
- NOX1 (129476429): (RefSeq) NADPH oxidase 1 isoform X1 [K08008]
- EGR1 (129486337): early growth response protein 1 [K09203]
- AGT (129458547): angiotensinogen [K09821]
- CXCL8 (129491726): interleukin 8 [K10030]
- STAT1 (129488190): signal transducer and activator of transcription 1 [K11220]
- STAT5A (129469972): signal transducer and activator of transcription 5A [K11223]
- STAT5B (129469974): signal transducer and activator of transcription 5B [K11224]
- NOS3 (129485205): nitric-oxide synthase, endothelial [K13242; EC 1.14.13.39]
- TGFB1 (129466443): transforming growth factor beta-1 [K13375]
- TGFB2 (129458165): transforming growth factor beta-2 [K13376]
- TGFB3 (129487631): transforming growth factor beta-3 [K13377]
- 129469559: C-C motif chemokine 2 [K14624]
- EDN1 (129473439): endothelin-1 [K16366]
- VEGFB (129459432): vascular endothelial growth factor B [K16858]
- PRKCE (129461973): novel protein kinase C epsilon type [K18050; EC 2.7.11.13]
- PRKCZ (129471829): atypical protein kinase C zeta type [K18952; EC 2.7.11.13]
- PRKCB (129457513): classical protein kinase C beta type [K19662; EC 2.7.11.13]
- COL3A1 (129488161): collagen type III alpha [K19720]
- AGER (129473801): receptor for advanced glycosylation end products [K19722]
- CYBB (129475489): cytochrome b-245 heavy chain isoform X1 [K21421; EC 1.-.-.-]
- NOX4 (129484720): NADPH oxidase 4 [K21423; EC 1.6.3.-]
- SMAD3 (129482356): mothers against decapentaplegic homolog 3 [K23605]
